# Lipopolysaccharide biosynthesis - Methylosinus trichosporium
KEGG pathway mtw00540
Organism: Methylosinus trichosporium (Prokaryotes > Bacteria > Alphaproteobacteria > Methylosinus)
Derived from the reference map by orthology, which does not show that the pathway is active here.
Class: Metabolism > Glycan biosynthesis and metabolism

KDO2-lipid A biosynthesis, Raetz pathway, LpxL-LpxM type (module M00060, partly present)
1) UDP-N-acetyl-alpha-D-glucosamine => UDP-3-O-(3-hydroxytetradecanoyl)-N-acetylglucosamine. (3R)-3-Hydroxytetradecanoyl-[acyl-carrier protein] + UDP-N-acetyl-alpha-D-glucosamine <=> Acyl-carrier protein + UDP-3-O-(3-hydroxytetradecanoyl)-N-acetylglucosamine (R04567, EC 2.3.1.129). Catalysed by UDP-N-acetylglucosamine acyltransferase: CQW49_00480.
2) UDP-3-O-(3-hydroxytetradecanoyl)-N-acetylglucosamine => UDP-3-O-(3-hydroxytetradecanoyl)-D-glucosamine. UDP-3-O-(3-hydroxytetradecanoyl)-N-acetylglucosamine + H2O <=> UDP-3-O-(3-hydroxytetradecanoyl)-D-glucosamine + Acetate (R04587, EC 3.5.1.108). Catalysed by UDP-3-O-[3-hydroxymyristoyl] N-acetylglucosamine deacetylase: lpxC (CQW49_11275).
3) UDP-3-O-(3-hydroxytetradecanoyl)-D-glucosamine => UDP-2,3-bis(3-hydroxytetradecanoyl)glucosamine. UDP-3-O-(3-hydroxytetradecanoyl)-D-glucosamine + (3R)-3-Hydroxytetradecanoyl-[acyl-carrier protein] <=> UDP-2,3-bis(3-hydroxytetradecanoyl)glucosamine + Acyl-carrier protein (R04550, EC 2.3.1.191). Catalysed by UDP-3-O-[3-hydroxymyristoyl] glucosamine N-acyltransferase: lpxD (CQW49_00470).
4) UDP-2,3-bis(3-hydroxytetradecanoyl)glucosamine => Lipid X. Reaction R04549. No gene is listed for this step.
5) UDP-2,3-bis(3-hydroxytetradecanoyl)glucosamine + Lipid X => Lipid A disaccharide. UDP-2,3-bis(3-hydroxytetradecanoyl)glucosamine + Lipid X <=> UDP + Lipid A disaccharide (R04606, EC 2.4.1.182). Catalysed by lipid-A-disaccharide synthase: lpxB (CQW49_00485).
6) Lipid A disaccharide => 2,3,2'3'-Tetrakis(3-hydroxytetradecanoyl)-D-glucosaminyl-1,6-beta-D-glucosamine 1,4'-bisphosphate. ATP + Lipid A disaccharide <=> ADP + 2,3,2'3'-Tetrakis(3-hydroxytetradecanoyl)-D-glucosaminyl-1,6-beta-D-glucosamine 1,4'-bisphosphate (R04657, EC 2.7.1.130). Catalysed by tetraacyldisaccharide 4'-kinase: lpxK (CQW49_17610).
7) 2,3,2'3'-Tetrakis(3-hydroxytetradecanoyl)-D-glucosaminyl-1,6-beta-D-glucosamine 1,4'-bisphosphate => 3-Deoxy-D-manno-octulosonyl-lipid IV(A). 2,3,2'3'-Tetrakis(3-hydroxytetradecanoyl)-D-glucosaminyl-1,6-beta-D-glucosamine 1,4'-bisphosphate + CMP-3-deoxy-D-manno-octulosonate <=> 3-Deoxy-D-manno-octulosonyl-lipid IV(A) + CMP (R04658, EC 2.4.99.12). Catalysed by 3-deoxy-D-manno-octulosonic-acid transferase: CQW49_17605.
8) 3-Deoxy-D-manno-octulosonyl-lipid IV(A) => KDO2-lipid IVA. 3-Deoxy-D-manno-octulosonyl-lipid IV(A) + CMP-3-deoxy-D-manno-octulosonate <=> KDO2-lipid IVA + CMP (R05074, EC 2.4.99.13). Catalysed by 3-deoxy-D-manno-octulosonic-acid transferase: CQW49_17605.
9) KDO2-lipid IVA => Lauroyl-KDO2-lipid IV(A). Reaction R05146. No gene is listed for this step.
10) Lauroyl-KDO2-lipid IV(A) => KDO2-lipid A. Reaction R05075. No gene is listed for this step.

Further reactions
* D-Arabinose 5-phosphate => 3-Deoxy-D-manno-octulosonate 8-phosphate. 3-Deoxy-D-manno-octulosonate 8-phosphate + Orthophosphate <=> Phosphoenolpyruvate + D-Arabinose 5-phosphate + H2O (R03254, EC 2.5.1.55). Catalysed by 2-dehydro-3-deoxyphosphooctonate aldolase (KDO 8-P synthase): CQW49_11725.
* 3-Deoxy-D-manno-octulosonate => CMP-3-deoxy-D-manno-octulosonate. CTP + 3-Deoxy-D-manno-octulosonate <=> Diphosphate + CMP-3-deoxy-D-manno-octulosonate (R03351, EC 2.7.7.38). Catalysed by 3-deoxy-manno-octulosonate cytidylyltransferase (CMP-KDO synthetase): kdsB (CQW49_04775).
* 3-Deoxy-D-manno-octulosonyl-lipid IV(A) + CMP-3-deoxy-D-manno-octulosonate <=> Di[3-deoxy-D-manno-octulosonyl]-lipid IV(A) + CMP (R06285, EC 2.4.99.13). Catalysed by 3-deoxy-D-manno-octulosonic-acid transferase: CQW49_17605.
